AGORA2 Microvirga massiliensis JC119: Beta-alanine metabolism
Organism: Microvirga massiliensis JC119
4 reactions and 10 genes.
Reactions are grouped by the subsystem they have in other AGORA2 strains.

- 4-Aminobutanal + H2O + NAD+ => 4-Aminobutanoate + 2 H+ + NADH in the cytoplasm. Aminobutyraldehyde Dehydrogenase (EC 1.2.1.-, 1.2.1.19, 1.2.1.3), encoded by BN1233_RS15025 or BN1233_RS32490 or BN1233_RS32245 or BN1233_RS12445 or BN1233_RS23935 or BN1233_RS01740 or BN1233_RS30870 or BN1233_RS19305. Rhea 19108; KEGG R02549; MetaNetX MNXR95191.
- 4-Aminobutanal + H2O + NADP+ <=> 4-Aminobutanoate + 2 H+ + NADPH in the cytoplasm. 4-Aminobutyraldehyde:nad[c]+ oxidoreductase (EC 1.2.1.3), encoded by BN1233_RS15025 or BN1233_RS32490 or BN1233_RS12445 or BN1233_RS23935 or BN1233_RS30870 or BN1233_RS01740 or BN1233_RS19305 or BN1233_RS32245. MetaNetX MNXR14923.
- beta-Aminopropion aldehyde + H2O + NAD+ => beta-alanine + 2 H+ + NADH in the cytoplasm. Beta-Aminopropion Aldehyde:NAD+ Oxidoreductase, encoded by BN1233_RS15025 or BN1233_RS32490 or BN1233_RS32245 or BN1233_RS23935 or BN1233_RS12445 or BN1233_RS19305 or BN1233_RS01740 or BN1233_RS30870. MetaNetX MNXR95891.
- beta-alanine + Pyruvate <=> L-alanine + 3-oxopropanoate in the cytoplasm. B-alanine-pyruvate aminotransferase (EC 2.6.1.18), encoded by BN1233_RS16125 or BN1233_RS29695. MetaNetX MNXR738.